Glycogen biosynthesis in Gopherus agassizii

Class: Glycan biosynthesis. Proteins placed by automatic annotation (unreviewed entries).

Member: UTP--glucose-1-phosphate uridylyltransferase (EC 2.7.7.9). Genes: ENSGAGG00000022526.1 (A0A452ITG3)
  alpha-D-glucose 1-phosphate + UTP + H(+) = UDP-alpha-D-glucose + diphosphate [RHEA:19889]
